Gut microbiome atlas model msp_1700: Pantothenate and CoA biosynthesis
Organism: unclassified Erysipelatoclostridium (metagenomic species pangenome msp_1700)
9 reactions.
The model file names no subsystems; reactions are grouped by the subsystem or pathway that their identifiers have in BiGG, VMH, KEGG or MetaCyc, so a group may be only a fragment of its pathway.

1. 2-Acetolactate pyruvate-lyase (carboxylating) (rxn00003), EC 2.2.1.6, 4.1.3.18
   2 Pyruvate + H+ -> CO2 + ALCTT  (cytosol)

2. 2,3-Dihydroxy-3-methylbutanoate:NADP+ oxidoreductase (isomerizing) (rxn02186), EC 1.1.1.86
   NADPH + H+ + ALCTT -> NADP + 2,3-Dihydroxy-isovalerate  (cytosol)

3. 2,3-Dihydroxy-3-methylbutanoate hydro-lyase (rxn00898), EC 4.2.1.9
   2,3-Dihydroxy-isovalerate -> H2O + 3-Methyl-2-oxobutanoate  (cytosol)

4. (R)-Pantoate:NADP+ 2-oxidoreductase (rxn01790), EC 1.1.1.169
   NADPH + H+ + 2-Dehydropantoate -> NADP + Pantoate  (cytosol)

5. ATP:pantothenate 4'-phosphotransferase (rxn12510), EC 2.7.1.33
   ATP + PAN -> ADP + 4-phosphopantothenate  (cytosol)

6. phosphopantothenate-cysteine ligase (rxn09177), EC 6.3.2.5
   CTP + L-Cysteine + 4-phosphopantothenate -> PPi + CMP + (R)-4'-Phosphopantothenoyl-L-cysteine  (cytosol)

7. N-[(R)-4'-Phosphopantothenoyl]-L-cysteine carboxy-lyase (rxn02341), EC 4.1.1.36
   H+ + (R)-4'-Phosphopantothenoyl-L-cysteine -> CO2 + Phosphopantetheine  (cytosol)

8. ATP:pantetheine-4'-phosphate adenylyltransferase (rxn02175), EC 2.7.7.3
   ATP + Phosphopantetheine <-> PPi + Dephospho-CoA  (cytosol)

9. ATP:dephospho-CoA 3'-phosphotransferase (rxn00100), EC 2.7.1.24
   ATP + Dephospho-CoA -> ADP + CoA  (cytosol)